RNA processing > organelle machinery > RNA modification > tRNA modification > MnmA pathway
Zea mays, MapMan bin assignment (PLAZA 5.0)

Identifier: 16.11.3.1.1
Parent bin: RNA processing > organelle machinery > RNA modification > tRNA modification
Child terms with annotated genes: RNA processing > organelle machinery > RNA modification > tRNA modification > MnmA pathway > tRNA thiouridylase (1)

RNA processing > organelle machinery > RNA modification > tRNA modification > MnmA pathway > tRNA thiouridylase (1):
LOC100192515
